Gluconeogenesis in Hevea brasiliensis

Class: Carbohydrate biosynthesis. Proteins placed by automatic annotation (unreviewed entries).

Member: phosphoenolpyruvate carboxykinase (ATP) (EC 4.1.1.49). Genes: GH714_016443 (A0A6A6K4X3), GH714_033734 (A0A6A6L6L1), GH714_003793 (A0A6A6NFK3)
  oxaloacetate + ATP = phosphoenolpyruvate + ADP + CO2 [RHEA:18617]
